XMP biosynthesis via salvage pathway in Maritimibacter fusiformis

Class: Purine metabolism. Proteins placed by automatic annotation (unreviewed entries).

Sub-pathway: XMP from xanthine
Step 1 of 1: xanthine phosphoribosyltransferase (EC 2.4.2.22); hypoxanthine phosphoribosyltransferase (EC 2.4.2.8). Genes: gpt (FVF75_08480, A0A5D0RJQ9)
  XMP + diphosphate = xanthine + 5-phospho-alpha-D-ribose 1-diphosphate [RHEA:10800]
  IMP + diphosphate = hypoxanthine + 5-phospho-alpha-D-ribose 1-diphosphate [RHEA:17973]
  GMP + diphosphate = guanine + 5-phospho-alpha-D-ribose 1-diphosphate [RHEA:25424]
